A KEGG organism pathway
Organism: Methylocystis echinoides (Prokaryotes > Bacteria > Alphaproteobacteria > Methylocystis)
Derived from the reference map by orthology, which does not show that the pathway is active here.
Only part of this genome's gene assignments is listed here.

[Reactions]
- D-Glucose 1-phosphate => dTDP-glucose. dTTP + D-Glucose 1-phosphate <=> Diphosphate + dTDP-glucose (R02328, EC 2.7.7.24). Catalysed by glucose-1-phosphate thymidylyltransferase: rfbA (RVU70_11020).
- dTDP-glucose => dTDP-4-oxo-6-deoxy-D-glucose. dTDP-glucose <=> dTDP-4-oxo-6-deoxy-D-glucose + H2O (R06513, EC 4.2.1.46). Catalysed by dTDP-glucose 4,6-dehydratase: rfbB (RVU70_11030).

Name of this pathway: Acarbose and validamycin biosynthesis - Methylocystis echinoides
KEGG pathway meci00525
Class: Metabolism > Biosynthesis of other secondary metabolites
